Protoporphyrin-IX biosynthesis in Blautia wexlerae

Class: Porphyrin-containing compound metabolism. Proteins placed by automatic annotation (unreviewed entries).

Sub-pathway: 5-aminolevulinate from L-glutamyl-tRNA(Glu)
Step 1 of 2: glutamyl-tRNA reductase (EC 1.2.1.70). Genes: hemA (BWLFYP14_00126, A0A174E2R4)
  (S)-4-amino-5-oxopentanoate + tRNA(Glu) + NADP(+) = L-glutamyl-tRNA(Glu) + NADPH + H(+) [RHEA:12344]
Step 2 of 2: glutamate-1-semialdehyde 2,1-aminomutase (EC 5.4.3.8). Genes: hemL (BWLFYP14_00131, A0A174P702)
  (S)-4-amino-5-oxopentanoate = 5-aminolevulinate [RHEA:14265]

Sub-pathway: coproporphyrinogen-III from 5-aminolevulinate
Step 1 of 4: porphobilinogen synthase (EC 4.2.1.24). Genes: hemB (BWLFYP14_00130, A0A174P6X8)
  2 5-aminolevulinate = porphobilinogen + 2 H2O + H(+) [RHEA:24064]
